Coenzyme A biosynthesis in Dickeya poaceiphila

Class: Cofactor biosynthesis. Proteins placed by automatic annotation (unreviewed entries).

Sub-pathway: CoA from (R)-pantothenate
Step 1 of 5: pantothenate kinase (EC 2.7.1.33). Genes: coaA (Dpoa569_0000214, A0A5B8I0Q5)
  (R)-pantothenate + ATP = (R)-4'-phosphopantothenate + ADP + H(+) [RHEA:16373]
Step 3 of 5: phosphopantothenoylcysteine decarboxylase (EC 4.1.1.36); phosphopantothenate--cysteine ligase (CTP) (EC 6.3.2.5). Genes: coaBC (Dpoa569_0003797, A0A5B8IE32)
  N-[(R)-4-phosphopantothenoyl]-L-cysteine + H(+) = (R)-4'-phosphopantetheine + CO2 [RHEA:16793]
  (R)-4'-phosphopantothenate + L-cysteine + CTP = N-[(R)-4-phosphopantothenoyl]-L-cysteine + CMP + diphosphate + H(+) [RHEA:19397]
Step 4 of 5: pantetheine-phosphate adenylyltransferase (EC 2.7.7.3). Genes: coaD (Dpoa569_0003792, A0A5B8HU42)
  (R)-4'-phosphopantetheine + ATP + H(+) = 3'-dephospho-CoA + diphosphate [RHEA:19801]
Step 5 of 5: dephospho-CoA kinase (EC 2.7.1.24). Genes: coaE (Dpoa569_0000639, A0A5B8I6T7)
  3'-dephospho-CoA + ATP = ADP + CoA + H(+) [RHEA:18245]
